Glycolysis / Gluconeogenesis in Dehalobacter restrictus DSM 9455 PER K23 DSM 9455
Subsystem of EMBL GEMs Dehalobacter restrictus DSM 9455 PER K23 DSM 9455, a genome-scale metabolic model of Dehalobacter restrictus DSM 9455 PER K23 DSM 9455. It holds 14 reactions and 14 genes.
The model file names no subsystems; reactions are grouped by the subsystem or pathway that their identifiers have in BiGG, VMH, KEGG or MetaCyc, so a group may be only a fragment of its pathway.

1. Enolase, EC 4.2.1.11
   D-Glycerate 2-phosphate ⇌ H2O + Phosphoenolpyruvate  (cytosol)
   Genes: WP_025206215.1

2. Pyruvate kinase, EC 2.7.1.40
   ADP + H+ + Phosphoenolpyruvate → ATP + Pyruvate  (cytosol)
   Genes: WP_084544189.1

3. Glucose 6 phosphate isomerase, EC 5.3.1.9
   Beta D glucose 6 phosphate ⇌ D-Fructose 6-phosphate  (cytosol)
   Genes: WP_019224626.1

4. Phosphofructokinase, EC 2.7.1.11
   ATP + D-Fructose 6-phosphate → ADP + D-Fructose 1,6-bisphosphate + H+  (cytosol)
   Genes: WP_019225981.1

5. Fructose-bisphosphate aldolase, EC 4.1.2.13
   D-Fructose 1,6-bisphosphate ⇌ Dihydroxyacetone phosphate + Glyceraldehyde 3-phosphate  (cytosol)
   Genes: WP_019224607.1

6. Triose-phosphate isomerase, EC 5.3.1.1
   Dihydroxyacetone phosphate ⇌ Glyceraldehyde 3-phosphate  (cytosol)
   Genes: WP_019224945.1 or WP_019224946.1

7. Glyceraldehyde-3-phosphate dehydrogenase, EC 1.2.1.59
   Glyceraldehyde 3-phosphate + NAD+ + Phosphate ⇌ 3-Phospho-D-glyceroyl phosphate + H+ + NADH  (cytosol)
   Genes: WP_025205644.1

8. Phosphoglycerate kinase, EC 2.7.2.3
   3-Phospho-D-glycerate + ATP ⇌ 3-Phospho-D-glyceroyl phosphate + ADP  (cytosol)
   Genes: WP_019224946.1

9. Fructose-bisphosphatase, EC 3.1.3.11
   D-Fructose 1,6-bisphosphate + H2O → D-Fructose 6-phosphate + Phosphate  (cytosol)
   Genes: WP_019225005.1

10. Glucose-6-phosphate isomerase, EC 5.3.1.9
   D-Glucose 6-phosphate ⇌ D-Fructose 6-phosphate  (cytosol)
   Genes: WP_019224626.1

11. Phosphoglycerate mutase, EC 5.4.2.12
   D-Glycerate 2-phosphate ⇌ 3-Phospho-D-glycerate  (cytosol)
   Genes: WP_019224944.1 or WP_019225992.1 or WP_019226066.1 or WP_025205764.1

12. Glycogen phosphorylase
   Glycogen + Phosphate → D-Glucose 1-phosphate  (cytosol)

13. Glucose-1-phosphate adenylyltransferase, EC 2.7.7.27
   ATP + D-Glucose 1-phosphate + H+ → ADPglucose + Diphosphate  (cytosol)
   Genes: WP_025206189.1

14. Glycogen synthase (ADPGlc), EC 2.4.1.21
   ADPglucose → ADP + Glycogen + H+  (cytosol)

Genes: WP_025206215.1, WP_019224607.1, WP_019225005.1, WP_019224626.1, WP_025205644.1, WP_025206189.1, WP_019225981.1, WP_019224946.1, WP_019224944.1, WP_019225992.1, WP_019226066.1, WP_025205764.1, WP_084544189.1, WP_019224945.1